Organism: Marilutibacter spongiae. Proteins placed by automatic annotation (unreviewed entries).

Member: 3-deoxy-8-phosphooctulonate synthase (EC 2.5.1.55). Genes: kdsA (H4F98_04420, A0A7W3TK53)
  D-arabinose 5-phosphate + phosphoenolpyruvate + H2O = 3-deoxy-alpha-D-manno-2-octulosonate-8-phosphate + phosphate [RHEA:14053]
Member: Kdo2-lipid IVA acyltransferase (EC 2.3.1.241). Genes: lpxL (H4F98_14050, A0A7W3Y6P1)
  an alpha-Kdo-(2->4)-alpha-Kdo-(2->6)-lipid IVA + a fatty acyl-[ACP] = an alpha-Kdo-(2->4)-alpha-Kdo-(2->6)-(acyl)-lipid IVA + holo-[ACP] [RHEA:69396]

Pathway: lipopolysaccharide biosynthesis (bacterial outer membrane biogenesis) in Marilutibacter spongiae.
